L-serine biosynthesis in Methylophaga thiooxydans DMS010

Class: Amino-acid biosynthesis. Proteins placed by automatic annotation (unreviewed entries).

Sub-pathway: L-serine from 3-phospho-D-glycerate
Step 1 of 3: phosphoglycerate dehydrogenase (EC 1.1.1.95); 2-oxoglutarate reductase (EC 1.1.1.399). Genes: MDMS009_418 (C0N2M6)
  (2R)-3-phosphoglycerate + NAD(+) = 3-phosphooxypyruvate + NADH + H(+) [RHEA:12641]
  (R)-2-hydroxyglutarate + NAD(+) = 2-oxoglutarate + NADH + H(+) [RHEA:49612]
Step 2 of 3: phosphoserine transaminase (EC 2.6.1.52). Genes: serC (MDMS009_2776, C0N968)
  O-phospho-L-serine + 2-oxoglutarate = 3-phosphooxypyruvate + L-glutamate [RHEA:14329]
  4-(phosphooxy)-L-threonine + 2-oxoglutarate = (R)-3-hydroxy-2-oxo-4-phosphooxybutanoate + L-glutamate [RHEA:16573]
Step 3 of 3: phosphoserine phosphatase (EC 3.1.3.3). Genes: serB (MDMS009_2353, C0N829)
  O-phospho-D-serine + H2O = D-serine + phosphate [RHEA:24873]
  O-phospho-L-serine + H2O = L-serine + phosphate [RHEA:21208]
